Beta-alanine betaine biosynthesis

Organism: Cicer arietinum
Source: Plant Reactome R-CAR-1119528; GO: amino-acid betaine biosynthetic process (GO:0006578)

Inferred computationally, by protein orthology, from the curated rice pathway; names of forms and residue numbers follow that pathway's proteins.

Parent pathway: Amino acid biosynthesis

Steps in order:

Reaction 1: Beta-alanine methylation
Inputs: AdoMet + b-Ala
Outputs: N-methyl-beta-alanine + AdoHcy
Location: cytosol
Enzyme or catalyst: Homologues of O-methyltransferase, amine N-methyltransferase activity (EC 2.1.1.49)
Where:
  AdoMet = S-adenosyl-L-methionine zwitterion
  b-Ala = beta-alanine zwitterion
  AdoHcy = S-adenosyl-L-homocysteine zwitterion
  Homologues of O-methyltransferase = any of Ca_18479, Ca_04184
Follows, from another pathway: Conversion of 3-aminopropionaldehyde to beta-alanine (in Beta-alanine biosynthesis I)
Followed by: step 2

Reaction 2: N-methyl-beta-alanine methylation
Inputs: N-methyl-beta-alanine + AdoMet
Outputs: N,N-dimethyl-beta-alanine + AdoHcy
Location: cytosol
Followed by: step 3

Reaction 3: beta-alanine-betaine biosynthesis
Inputs: N,N-dimethyl-beta-alanine + AdoMet
Outputs: beta-alanine betaine + AdoHcy
Location: cytosol

Members (2): Ca_04184, Ca_18479